A KEGG organism pathway
Organism: Marinomonas foliarum (Prokaryotes > Bacteria > other Gammaproteobacteria > Marinomonas)
The steps and any description are KEGG's general ones. This genome's genes are matched to them by orthology.

Reaction sequence 1:
Step 1: GTP => (8S)-3',8-Cyclo-7,8-dihydroguanosine 5'-triphosphate. GTP + S-Adenosyl-L-methionine + Reduced acceptor <=> (8S)-3',8-Cyclo-7,8-dihydroguanosine 5'-triphosphate + 5'-Deoxyadenosine + L-Methionine + Acceptor (R09394, EC 4.1.99.22). Catalysed by GTP 3',8-cyclase: moaA (JSY38_04415).
Step 2: (8S)-3',8-Cyclo-7,8-dihydroguanosine 5'-triphosphate => Precursor Z. (8S)-3',8-Cyclo-7,8-dihydroguanosine 5'-triphosphate + H2O <=> Precursor Z + Diphosphate (R11372, EC 4.6.1.17). Catalysed by cyclic pyranopterin monophosphate synthase: moaC (JSY38_18285).
Step 3: Precursor Z => Molybdopterin. Precursor Z + 2 Thiocarboxy-[sulfur-carrier protein] <=> Molybdopterin + 2 Sulfur-carrier protein (R09395, EC 2.8.1.12). Catalysed by molybdopterin synthase catalytic subunit: JSY38_18295.
Step 4: Molybdopterin => Adenylated molybdopterin. ATP + Molybdopterin <=> Diphosphate + Adenylated molybdopterin (R09726, EC 2.7.7.75). Catalysed by molybdopterin adenylyltransferase: moaB (JSY38_04420).
Step 5: Adenylated molybdopterin => Molybdoenzyme molybdenum cofactor. Adenylated molybdopterin + Molybdate <=> Molybdoenzyme molybdenum cofactor + AMP + H2O (R09735, EC 2.10.1.1). Catalysed by molybdopterin molybdotransferase: JSY38_04425.

Reaction sequence 2 (genes listed for only part of it):
Step 1: GTP => Formamidopyrimidine nucleoside triphosphate. GTP + H2O <=> Formamidopyrimidine nucleoside triphosphate (R00428, EC 3.5.4.16). Catalysed by GTP cyclohydrolase IA: folE (JSY38_14760).
Step 2: Formamidopyrimidine nucleoside triphosphate => 2,5-Diaminopyrimidine nucleoside triphosphate. Formamidopyrimidine nucleoside triphosphate + H2O <=> 2,5-Diaminopyrimidine nucleoside triphosphate + Formate (R05046, EC 3.5.4.16). Catalysed by GTP cyclohydrolase IA: folE.
Step 3: 2,5-Diaminopyrimidine nucleoside triphosphate <=> 2,5-Diamino-6-(5'-triphosphoryl-3',4'-trihydroxy-2'-oxopentyl)-amino-4-oxopyrimidine (R05048, EC 3.5.4.16). Catalysed by GTP cyclohydrolase IA: folE.
Step 4: 2,5-Diamino-6-(5'-triphosphoryl-3',4'-trihydroxy-2'-oxopentyl)-amino-4-oxopyrimidine => 7,8-Dihydroneopterin 3'-triphosphate. 7,8-Dihydroneopterin 3'-triphosphate + H2O <=> 2,5-Diamino-6-(5'-triphosphoryl-3',4'-trihydroxy-2'-oxopentyl)-amino-4-oxopyrimidine (R04639, EC 3.5.4.16). Catalysed by GTP cyclohydrolase IA: folE.
Step 5: 7,8-Dihydroneopterin 3'-triphosphate => Dihydroneopterin phosphate. Reaction R04638. No gene is listed for this step.
Step 6: Dihydroneopterin phosphate => 7,8-Dihydroneopterin. Reaction R04621. No gene is listed for this step.
Step 7: 7,8-Dihydroneopterin => 6-(Hydroxymethyl)-7,8-dihydropterin. 7,8-Dihydroneopterin <=> Glycolaldehyde + 6-(Hydroxymethyl)-7,8-dihydropterin (R03504, EC 4.1.2.25). Catalysed by 7,8-dihydroneopterin aldolase/epimerase/oxygenase: folB (JSY38_13520).
Step 8: 6-(Hydroxymethyl)-7,8-dihydropterin => 6-Hydroxymethyl-7,8-dihydropterin diphosphate. ATP + 6-(Hydroxymethyl)-7,8-dihydropterin <=> AMP + 6-Hydroxymethyl-7,8-dihydropterin diphosphate (R03503, EC 2.7.6.3). Catalysed by 2-amino-4-hydroxy-6-hydroxymethyldihydropteridine diphosphokinase: folK (JSY38_07415).
Step 9: From the product of step 7: 6-(Hydroxymethyl)-7,8-dihydropterin => Dihydropteroate. 6-(Hydroxymethyl)-7,8-dihydropterin + 4-Aminobenzoate <=> Dihydropteroate + H2O (R03066, EC 2.5.1.15). Catalysed by dihydropteroate synthase: folP (JSY38_13390).
Step 10: From the product of step 8: 6-Hydroxymethyl-7,8-dihydropterin diphosphate => Dihydropteroate. 6-Hydroxymethyl-7,8-dihydropterin diphosphate + 4-Aminobenzoate <=> Diphosphate + Dihydropteroate (R03067, EC 2.5.1.15). Catalysed by dihydropteroate synthase: folP.
Step 11: Dihydropteroate => Dihydrofolate. ATP + Dihydropteroate + L-Glutamate <=> ADP + Orthophosphate + Dihydrofolate (R02237, EC 6.3.2.12, 6.3.2.17). Catalysed by dihydrofolate synthase / folylpolyglutamate synthase: folC (JSY38_18150).
Step 12: Dihydrofolate <=> Tetrahydrofolate. Tetrahydrofolate + NAD+ <=> Dihydrofolate + NADH + H+ (R00936, EC 1.5.1.3). Catalysed by dihydrofolate reductase: folA (JSY38_05965); dihydromonapterin reductase / dihydrofolate reductase: folM (JSY38_14755). Alternatively: Tetrahydrofolate + NADP+ <=> Dihydrofolate + NADPH + H+ (R00939, EC 1.5.1.3). Catalysed by dihydrofolate reductase: folA; dihydromonapterin reductase / dihydrofolate reductase: folM.

Reaction sequence 3 (genes listed for only part of it):
Step 1: GTP => Formamidopyrimidine nucleoside triphosphate. Reaction R00428 (folE), as in step 1 of reaction sequence 2.
Step 2: Formamidopyrimidine nucleoside triphosphate => 2,5-Diaminopyrimidine nucleoside triphosphate. Reaction R05046 (folE), as in step 2 of reaction sequence 2.
Step 3: 2,5-Diaminopyrimidine nucleoside triphosphate => 2,5-Diamino-6-(5'-triphosphoryl-3',4'-trihydroxy-2'-oxopentyl)-amino-4-oxopyrimidine. Reaction R05048 (folE), as in step 3 of reaction sequence 2.
Step 4: 2,5-Diamino-6-(5'-triphosphoryl-3',4'-trihydroxy-2'-oxopentyl)-amino-4-oxopyrimidine => 7,8-Dihydroneopterin 3'-triphosphate. Reaction R04639 (folE), as in step 4 of reaction sequence 2.
Step 5: 7,8-Dihydroneopterin 3'-triphosphate => 6-Carboxy-5,6,7,8-tetrahydropterin. Reaction R09959. No gene is listed for this step.
Step 6: 6-Carboxy-5,6,7,8-tetrahydropterin => 7-Carboxy-7-carbaguanine. 6-Carboxy-5,6,7,8-tetrahydropterin <=> 7-Carboxy-7-carbaguanine + Ammonia (R10002, EC 4.3.99.3). Catalysed by 7-carboxy-7-deazaguanine synthase: queE (JSY38_18410).
Step 7: 7-Carboxy-7-carbaguanine => 7-Cyano-7-carbaguanine. 2 ATP + Ammonia + 7-Carboxy-7-carbaguanine <=> 2 AMP + 2 Diphosphate + 7-Cyano-7-carbaguanine (R09978, EC 6.3.4.20). Catalysed by 7-cyano-7-deazaguanine synthase: queC (JSY38_18415).
Step 8: 7-Cyano-7-carbaguanine => 7-Aminomethyl-7-carbaguanine. 7-Aminomethyl-7-carbaguanine + 2 NADP+ <=> 7-Cyano-7-carbaguanine + 2 NADPH + 2 H+ (R07605, EC 1.7.1.13). Catalysed by 7-cyano-7-deazaguanine reductase: queF (JSY38_00105).

Further reactions:
  GTP => 2,5-Diamino-6-(5-phospho-D-ribosylamino)pyrimidin-4(3H)-one. GTP + 4 H2O <=> Formate + 2,5-Diamino-6-(5-phospho-D-ribosylamino)pyrimidin-4(3H)-one + 2 Orthophosphate (R00425, EC 3.5.4.25). Catalysed by GTP cyclohydrolase II: ribA (JSY38_18070).
  7,8-Dihydroneopterin 3'-triphosphate <=> 7,8-Dihydromonapterin 3'-triphosphate (R11082, EC 5.1.99.7). Catalysed by D-erythro-7,8-dihydroneopterin triphosphate epimerase: folX (JSY38_02675).
  7,8-Dihydroneopterin => 7,8-Dihydroxanthopterin. 7,8-Dihydroneopterin + Oxygen <=> 7,8-Dihydroxanthopterin + Formate + Glycolaldehyde (R11037, EC 1.13.11.81). Catalysed by 7,8-dihydroneopterin aldolase/epimerase/oxygenase: folB.
  7,8-Dihydroneopterin <=> 7,8-Dihydromonapterin (R11073, EC 5.1.99.8). Catalysed by 7,8-dihydroneopterin aldolase/epimerase/oxygenase: folB.
  7,8-Dihydromonapterin => 5,6,7,8-Tetrahydromonapterin. 5,6,7,8-Tetrahydromonapterin + NADP+ <=> 7,8-Dihydromonapterin + NADPH + H+ (R11019, EC 1.5.1.50). Catalysed by dihydromonapterin reductase / dihydrofolate reductase: folM.
  Dihydrofolate <=> Folate. Dihydrofolate + NAD+ <=> Folate + NADH + H+ (R02235, EC 1.5.1.3). Catalysed by dihydrofolate reductase: folA.
  Folate => Tetrahydrofolate. Tetrahydrofolate + 2 NAD+ <=> Folate + 2 NADH + 2 H+ (R00937, EC 1.5.1.3). Catalysed by dihydrofolate reductase: folA.
  Tetrahydrofolate <=> THF-L-glutamate. ATP + Tetrahydrofolate + L-Glutamate <=> ADP + Orthophosphate + THF-L-glutamate (R00942, EC 6.3.2.17). Catalysed by dihydrofolate synthase / folylpolyglutamate synthase: folC.
  Folate => Tetrahydrofolate. Tetrahydrofolate + 2 NADP+ <=> Folate + 2 NADPH + 2 H+ (R00940, EC 1.5.1.3). Catalysed by dihydrofolate reductase: folA.
  Dihydrofolate <=> Folate. Dihydrofolate + NADP+ <=> Folate + NADPH + H+ (R02236, EC 1.5.1.3). Catalysed by dihydrofolate reductase: folA.
  4a-Hydroxytetrahydrobiopterin => Dihydrobiopterin. 4a-Hydroxytetrahydrobiopterin <=> Dihydrobiopterin + H2O (R04734, EC 4.2.1.96). Catalysed by 4a-hydroxytetrahydrobiopterin dehydratase: JSY38_10775.
  7,8-Dihydrobiopterin => Tetrahydrobiopterin. Tetrahydrobiopterin + NADP+ <=> 7,8-Dihydrobiopterin + NADPH + H+ (R11765, EC 1.5.1.3). Catalysed by dihydrofolate reductase: folA.
  Molybdoenzyme molybdenum cofactor => Guanylyl molybdenum cofactor. Molybdoenzyme molybdenum cofactor + GTP <=> Guanylyl molybdenum cofactor + Diphosphate (R11581, EC 2.7.7.77). Catalysed by molybdenum cofactor guanylyltransferase: JSY38_16480.
  Chorismate => 4-Amino-4-deoxychorismate. Chorismate + L-Glutamine <=> 4-Amino-4-deoxychorismate + L-Glutamate (R01716, EC 2.6.1.85). Catalysed by para-aminobenzoate synthetase component I: pabB (JSY38_02170).
  4-Amino-4-deoxychorismate => 4-Aminobenzoate. 4-Amino-4-deoxychorismate <=> 4-Aminobenzoate + Pyruvate (R05553, EC 4.1.3.38). Catalysed by 4-amino-4-deoxychorismate lyase: pabC (JSY38_00880).
  5,6,7,8-Tetrahydromethanopterin => Tetrahydrosarcinapterin. ATP + 5,6,7,8-Tetrahydromethanopterin + L-Glutamate <=> ADP + Orthophosphate + Tetrahydrosarcinapterin (R09594, EC 6.3.2.33). Catalysed by tetrahydromethanopterin:alpha-L-glutamate ligase: JSY38_09950.
  THF-polyglutamate <=> THF-polyglutamate. ATP + THF-polyglutamate(n) + L-Glutamate <=> ADP + Orthophosphate + THF-polyglutamate(n+1) (R04241, EC 6.3.2.17). Catalysed by dihydrofolate synthase / folylpolyglutamate synthase: folC.

This pathway is Folate biosynthesis - Marinomonas foliarum.
KEGG pathway mfoi00790
Class: Metabolism > Metabolism of cofactors and vitamins

Modules complete in this genome:
  Molybdenum cofactor biosynthesis, GTP => molybdenum cofactor (M00880)
